Glycosaminoglycan biosynthesis - chondroitin sulfate / dermatan sulfate - Antennarius striatus (striated frogfish)
KEGG pathway astr00532
Organism: Antennarius striatus (striated frogfish) (Eukaryotes > Animals > Fishes > other Teleostei)
Projected from a reference pathway through KEGG orthologs, so not all of it need apply to this organism.
Class: Metabolism > Glycan biosynthesis and metabolism

Glycosaminoglycan biosynthesis, linkage tetrasaccharide (module M00057, complete in this genome):
(1) [Protein]-L-serine => (Xyl)1 (Ser)1. UDP-D-xylose + [Protein]-L-serine <=> UDP + G00154 (R05925, EC 2.4.2.26). Catalysed by protein xylosyltransferase: xylt1 (137600780), xylt2 (137609961), 137610102.
(2) (Xyl)1 (Ser)1 => (Gal)1 (Xyl)1 (Ser)1. UDP-D-galactose + G00154 <=> UDP + G00155 (R05926, EC 2.4.1.133). Catalysed by xylosylprotein 4-beta-galactosyltransferase: b4galt7 (137602573).
(3) (Gal)1 (Xyl)1 (Ser)1 => (Gal)2 (Xyl)1 (Ser)1. UDP-D-galactose + G00155 <=> UDP + G00156 (R05927, EC 2.4.1.134). Catalysed by galactosylxylosylprotein 3-beta-galactosyltransferase: b3galt6 (137595483).
(4) (Gal)2 (Xyl)1 (Ser)1 => (Gal)2 (GlcA)1 (Xyl)1 (Ser)1. UDP-D-glucuronate + G00156 <=> UDP + G00157 (R05928, EC 2.4.1.135). Catalysed by galactosylgalactosylxylosylprotein 3-beta-glucuronosyltransferase 3: b3gat3 (137590791).

Glycosaminoglycan biosynthesis, chondroitin sulfate backbone (module M00058, complete in this genome):
(1) (Gal)2 (GlcA)1 (Xyl)1 (Ser)1 => (Gal)2 (GalNAc)1 (GlcA)1 (Xyl)1 (Ser)1. UDP-N-acetyl-D-galactosamine + G00157 <=> UDP + G00158 (R05929, EC 2.4.1.174). Catalysed by chondroitin sulfate N-acetylgalactosaminyltransferase 1/2: 137593120, csgalnact2 (137603471), csgalnact1a (137608307).
(2) (Gal)2 (GalNAc)1 (GlcA)1 (Xyl)1 (Ser)1 => (Gal)2 (GalNAc)1 (GlcA)2 (Xyl)1 (Ser)1. UDP-D-glucuronate + G00158 <=> UDP + G00159 (R05931, EC 2.4.1.226). Catalysed by chondroitin polymerizing factor: chpfa (137605365); chondroitin polymerizing factor 2: chpf2 (137587634); chondroitin sulfate synthase: chsy1 (137593925).
(3) (Gal)2 (GalNAc)1 (GlcA)2 (Xyl)1 (Ser)1 => (Gal)2 (GalNAc)2 (GlcA)2 (Xyl)1 (Ser)1. UDP-N-acetyl-D-galactosamine + G00159 <=> UDP + G00160 (R05932, EC 2.4.1.175). Catalysed by chondroitin polymerizing factor: chpfa; chondroitin sulfate synthase: chsy1.

Further reactions:
- Chondroitin <=> Dermatan (R04104, EC 5.1.3.19). Catalysed by chondroitin-glucuronate 5-epimerase: 137587856, dse (137613855).

Other genes on the map:
- 137589006: carbohydrate sulfotransferase 11-like isoform X1 [K01017; EC 2.8.2.5]
- chst11 (137589623): (RefSeq) carbohydrate sulfotransferase 11 isoform X1 [K01017; EC 2.8.2.5]
- chst13 (137595241): (RefSeq) carbohydrate sulfotransferase 11 [K01017; EC 2.8.2.5]
- 137588579: carbohydrate sulfotransferase 3-like [K01020; EC 2.8.2.17]
- chst3a (137604268): (RefSeq) carbohydrate sulfotransferase 3a [K01020; EC 2.8.2.17]
- usta (137613581): dermatan/chondrotin sulfate uronyl 2-O-sulfotransferase UST [K03193; EC 2.8.2.-]
- 137590577: carbohydrate sulfotransferase 12-like isoform X1 [K04742; EC 2.8.2.5]
- 137590753: carbohydrate sulfotransferase 12-like [K04742; EC 2.8.2.5]
- 137590883: carbohydrate sulfotransferase 12-like isoform X1 [K04742; EC 2.8.2.5]
- 137590884: carbohydrate sulfotransferase 12-like isoform X1 [K04742; EC 2.8.2.5]
- 137590977: carbohydrate sulfotransferase 12-like [K04742; EC 2.8.2.5]
- 137590978: carbohydrate sulfotransferase 12-like [K04742; EC 2.8.2.5]
- 137590980: carbohydrate sulfotransferase 12-like [K04742; EC 2.8.2.5]
- 137590981: carbohydrate sulfotransferase 12-like [K04742; EC 2.8.2.5]
- 137600354: carbohydrate sulfotransferase 12-like isoform X1 [K04742; EC 2.8.2.5]
- 137600450: carbohydrate sulfotransferase 12-like [K04742; EC 2.8.2.5]
- 137600643: carbohydrate sulfotransferase 12-like [K04742; EC 2.8.2.5]
- 137609207: carbohydrate sulfotransferase 12-like [K04742; EC 2.8.2.5]
- chst7 (137599495): (RefSeq) carbohydrate sulfotransferase 7 [K04743; EC 2.8.2.17]
- chst14 (137598614): (RefSeq) carbohydrate sulfotransferase 14 [K08105; EC 2.8.2.35]
- 137588221: carbohydrate sulfotransferase 15-like isoform X1 [K08106; EC 2.8.2.33]
- 137603695: carbohydrate sulfotransferase 15-like isoform X1 [K08106; EC 2.8.2.33]

Modules complete in this genome:
- Glycosaminoglycan biosynthesis, linkage tetrasaccharide (M00057)
- Glycosaminoglycan biosynthesis, chondroitin sulfate backbone (M00058)
